Organism: Collimonas arenae. Proteins placed by automatic annotation (unreviewed entries).

Member: UDP-N-acetylglucosamine diphosphorylase (EC 2.7.7.23); glucosamine-1-phosphate N-acetyltransferase (EC 2.3.1.157). Genes: glmU (CAter282_0287, A0A127QDG4)
  N-acetyl-alpha-D-glucosamine 1-phosphate + UTP + H(+) = UDP-N-acetyl-alpha-D-glucosamine + diphosphate [RHEA:13509]
  alpha-D-glucosamine 1-phosphate + acetyl-CoA = N-acetyl-alpha-D-glucosamine 1-phosphate + CoA + H(+) [RHEA:13725]
Member: glucosamine-1-phosphate N-acetyltransferase (EC 2.3.1.157); UDP-N-acetylglucosamine diphosphorylase (EC 2.7.7.23). Genes: glmU (LT85_0366, A0A0A1F4P0)
  alpha-D-glucosamine 1-phosphate + acetyl-CoA = N-acetyl-alpha-D-glucosamine 1-phosphate + CoA + H(+) [RHEA:13725]
  N-acetyl-alpha-D-glucosamine 1-phosphate + UTP + H(+) = UDP-N-acetyl-alpha-D-glucosamine + diphosphate [RHEA:13509]
Member: UDP-3-O-(3-hydroxymyristoyl)glucosamine N-acyltransferase (EC 2.3.1.191). Genes: lpxD (LT85_3420, A0A0A1FCU5), lpxD (CAter282_3122, A0A127PT46)
  a UDP-3-O-[(3R)-3-hydroxyacyl]-alpha-D-glucosamine + a (3R)-hydroxyacyl-[ACP] = a UDP-2-N,3-O-bis[(3R)-3-hydroxyacyl]-alpha-D-glucosamine + holo-[ACP] + H(+) [RHEA:53836]
Member: lipid-A-disaccharide synthase (EC 2.4.1.182). Genes: lpxB (LT85_3417, A0A0A1FFL6), lpxB (CAter282_3119, A0A127PT16)
  a lipid X + a UDP-2-N,3-O-bis[(3R)-3-hydroxyacyl]-alpha-D-glucosamine = a lipid A disaccharide + UDP + H(+) [RHEA:67828]

Pathway: LPS lipid A biosynthesis (bacterial outer membrane biogenesis) in Collimonas arenae.
